Organism: Paracoccus thiocyanatus. Proteins placed by automatic annotation (unreviewed entries).

Member: glucose-1-phosphate adenylyltransferase (EC 2.7.7.27). Genes: glgC (DIE28_13725, A0A3D8P8N7)
  alpha-D-glucose 1-phosphate + ATP + H(+) = ADP-alpha-D-glucose + diphosphate [RHEA:12120]
Member: starch synthase (EC 2.4.1.21). Genes: glgA (DIE28_13730, A0A3D8PAZ9)
  [(1->4)-alpha-D-glucosyl](n) + ADP-alpha-D-glucose = [(1->4)-alpha-D-glucosyl](n+1) + ADP + H(+) [RHEA:18189]
Other members. Genes: glgB (DIE28_13720, A0A3D8PB87)

Pathway: glycogen biosynthesis (glycan biosynthesis) in Paracoccus thiocyanatus.
